# DNA replication - Microbacterium plantarum
KEGG pathway mpln03030
Organism: Microbacterium plantarum (Prokaryotes > Bacteria > Actinomycetota > Microbacterium)
The steps and any description are KEGG's general ones. This genome's genes are matched to them by orthology.
Only part of this genome's gene assignments is listed here.
Class: Genetic Information Processing > Replication and repair

A complex network of interacting proteins and enzymes is required for DNA replication. Generally, DNA replication follows a multistep enzymatic pathway. At the DNA replication fork, a DNA helicase (DnaB or MCM complex) precedes the DNA synthetic machinery and unwinds the duplex parental DNA in cooperation with the SSB or RPA. On the leading strand, replication occurs continuously in a 5 to 3 direction, whereas on the lagging strand, DNA replication occurs discontinuously by synthesis and joining of short Okazaki fragments. In prokaryotes, the leading strand replication apparatus consists of a DNA polymerase (pol III core), a sliding clamp (beta), and a clamp loader (gamma delta complex). The DNA primase (DnaG) is needed to form RNA primers. Normally, during replication of the lagging-strand DNA template, an RNA primer is removed either by an RNase H or by the 5 to 3 exonuclease activity of DNA pol I, and the DNA ligase joins the Okazaki fragments. In eukaryotes, three DNA polymerases (alpha, delta, and epsilon) have been identified. DNA primase forms a permanent complex with DNA polymerase alpha. PCNA and RFC function as a clamp and a clamp loader. FEN 1 and RNase H1 remove the RNA from the Okazaki fragments and DNA ligase I joins the DNA.

Genes:
  ligA (VC184_07225): DNA ligase (NAD+) [K01972; EC 6.5.1.2]
  dnaB (VC184_16065): replicative DNA helicase [K02314; EC 5.6.2.3]
  dnaG (VC184_05865): DNA primase [K02316; EC 2.7.7.101]
  polA (VC184_07980): DNA polymerase I [K02335; EC 2.7.7.7]
  dnaE (VC184_05465): DNA polymerase III subunit alpha [K02337; EC 2.7.7.7]
  dnaN (VC184_00010): DNA polymerase III subunit beta [K02338; EC 2.7.7.7]
  VC184_08520: exonuclease domain-containing protein [K02342; EC 2.7.7.7]
  VC184_04545: DNA polymerase III subunit gamma and tau [K02343; EC 2.7.7.7]
